AMP biosynthesis via salvage pathway in Naegleria fowleri

Class: Purine metabolism. Proteins placed by automatic annotation (unreviewed entries).

Sub-pathway: AMP from adenine
Step 1 of 1: adenine phosphoribosyltransferase (EC 2.4.2.7). Genes: FDP41_001355 (A0A6A5BR97)
  AMP + diphosphate = 5-phospho-alpha-D-ribose 1-diphosphate + adenine [RHEA:16609]

Sub-pathway: AMP from adenosine
Step 1 of 1: adenosine kinase (EC 2.7.1.20). Genes: FDP41_004938 (A0A6A5BEK9)
  adenosine + ATP = AMP + ADP + H(+) [RHEA:20824]
